Pathway: Sulfur metabolism - Ferrigenium straubiae
KEGG pathway fst00920
Organism: Ferrigenium straubiae (Prokaryotes > Bacteria > Betaproteobacteria > Ferrigenium)
Derived from the reference map by orthology, which does not show that the pathway is active here.
Only part of this genome's gene assignments is listed here.
Class: Metabolism > Energy metabolism

Sulfur is an essential element for life and the metabolism of organic sulfur compounds plays an important role in the global sulfur cycle. Sulfur occurs in various oxidation states ranging from +6 in sulfate to -2 in sulfide (H2S). Sulfate reduction can occur in both an energy consuming assimilatory pathway and an energy producing dissimilatory pathway. The assimilatory pathway, which is found in a wide range of organisms, produces reduced sulfur compounds for the biosynthesis of S-containing amino acids and does not lead to direct excretion of sulfide. In the dissimilatory pathway, which is restricted to obligatory anaerobic bacterial and archaeal lineages, sulfate (or sulfur) is the terminal electron acceptor of the respiratory chain producing large quantities of inorganic sulfide. Both pathways start from the activation of sulfate by reaction with ATP to form adenylyl sulfate (APS). In the assimilatory pathway APS is converted to 3'-phosphoadenylyl sulfate (PAPS) and then reduced to sulfite, and sulfite is further reduced to sulfide by the assimilatory sulfite reductase. In the dissimilatory pathway APS is directly reduced to sulfite, and sulfite is further reduced to sulfide by the dissimilatory sulfite reductase. The capacity for oxidation of sulfur is quite widespread among bacteria and archaea, comprising phototrophs and chemolithoautotrophs. The SOX (sulfur-oxidation) system is a well-known sulfur oxidation pathway and is found in both photosynthetic and non-photosynthetic sulfur-oxidizing bacteria. Green sulfur bacteria and purple sulfur bacteria carry out anoxygenic photosynthesis with reduced sulfur compounds such as sulfide and elemental sulfur, as well as thiosulfate (in some species with the SOX system), as the electron donor for photoautotrophic growth. In some chemolithoautotrophic sulfur oxidizers (such as Thiobacillus denitrificans), it has been suggested that dissimilatory sulfur reduction enzymes operate in the reverse direction, forming a sulfur oxidation pathway from sulfite to APS and then to sulfate.

Reactions:
- Sulfate <=> Adenylyl sulfate. ATP + Sulfate <=> Diphosphate + Adenylyl sulfate (R00529, EC 2.7.7.4). Catalysed by sulfate adenylyltransferase subunit 2: cysD (ACRRNM_12520).
- O-Acetyl-L-serine + Hydrogen sulfide => L-Cysteine. O-Acetyl-L-serine + Hydrogen sulfide <=> L-Cysteine + Acetate (R00897, EC 2.5.1.47). Catalysed by cysteine synthase: cysK (ACRRNM_06280).
